Pentose phosphate pathway in Buttiauxella noackiae ATCC 51607

Class: Carbohydrate degradation. Proteins placed by automatic annotation (unreviewed entries).

Sub-pathway: D-ribose 5-phosphate from D-ribulose 5-phosphate (non-oxidative stage)
Step 1 of 1: ribose-5-phosphate isomerase (EC 5.3.1.6). Genes: rpiA (M979_2783, A0A1B7HL99)
  aldehydo-D-ribose 5-phosphate = D-ribulose 5-phosphate [RHEA:14657]

Sub-pathway: D-glyceraldehyde 3-phosphate and beta-D-fructose 6-phosphate from D-ribose 5-phosphate and D-xylulose 5-phosphate (non-oxidative stage)
Step 2 of 3: transaldolase (EC 2.2.1.2). Genes: tal (M979_2874, A0A1B7HKW9), tal (M979_2344, A0A1B7HNJ8)
  D-sedoheptulose 7-phosphate + D-glyceraldehyde 3-phosphate = D-erythrose 4-phosphate + beta-D-fructose 6-phosphate [RHEA:17053]

Sub-pathway: D-ribulose 5-phosphate from D-glucose 6-phosphate (oxidative stage)
Step 1 of 3: glucose-6-phosphate dehydrogenase (NADP(+)) (EC 1.1.1.49); glucose-6-phosphate dehydrogenase [NAD(P)(+)] (EC 1.1.1.363). Genes: zwf (M979_1701, A0A1B7HT73)
  D-glucose 6-phosphate + NADP(+) = 6-phospho-D-glucono-1,5-lactone + NADPH + H(+) [RHEA:15841]
Step 2 of 3: 6-phosphogluconolactonase (EC 3.1.1.31). Genes: pgl (M979_0467, A0A1B7HZS5)
  6-phospho-D-glucono-1,5-lactone + H2O = 6-phospho-D-gluconate + H(+) [RHEA:12556]
Step 3 of 3: phosphogluconate dehydrogenase (NADP(+)-dependent, decarboxylating) (EC 1.1.1.44). Genes: M979_1975 (A0A1B7HQN1)
  6-phospho-D-gluconate + NADP(+) = D-ribulose 5-phosphate + CO2 + NADPH [RHEA:10116]
